Sulfur relay system - Vibrio neocaledonicus
KEGG pathway vnl04122
Organism: Vibrio neocaledonicus (Prokaryotes > Bacteria > other Gammaproteobacteria > Vibrio)
Derived from the reference map by orthology, which does not show that the pathway is active here.
Only part of this genome's gene assignments is listed here.
Class: Genetic Information Processing > Folding, sorting and degradation

Ubiquitin and ubiquitin-like proteins (Ubls) are signalling messengers that control many cellular functions, such as cell proliferation, apoptosis, and DNA repair. It is suggested that Ub-protein modification evolved from prokaryotic sulfurtransfer systems. Molybdenum cofactor (Moco) and thiamin are sulfur-containing cofactors whose biosynthesis includes a key sulfur transfer step that uses unique sulfur carrier proteins, MoaD and ThiS. Ubiquitin, MoaD, and ThiS are all structurally related proteins whose C-termini are activated through adenylation by homologous E1-like enzymes. s2T biosynthesis may share similar chemistry with Moco and thiamin synthesis. In Saccharomyces cerevisiae, Urm1 and Uba4 function as part of a ubl protein conjugation system, though they have sequence homology to bacterial sulfur-transfer enzymes and the ability to function in sulfur transfer.

## Interactions and regulation (reference wiring, genes placed by orthology)
* D3H41_02870 [iscS] activates D3H41_20040 [TST].
* D3H41_02870 [iscS] activates tusA.
* tusA activates tusD.
* tusD activates tusC and tusE.
* tusE activates mnmA by binding.
* D3H41_02870 [iscS] activates moeB.
* dsrH activates tusC.
* D3H41_02870 [iscS] activates thiI.
* thiI binds D3H41_16405 [thiF].
* thiS activates D3H41_16405 [thiF].

## Genes
* mnmA (D3H41_05685): tRNA 2-thiouridine(34) synthase MnmA [K00566; EC 2.8.1.13]
* D3H41_20040: sulfurtransferase [K01011; EC 2.8.1.1, 2.8.1.2]
* D3H41_16405: HesA/MoeB/ThiF family protein [K03148; EC 2.7.7.73]
* thiI (D3H41_03470): tRNA 4-thiouridine(8) synthase ThiI [K03151; EC 2.8.1.4]
* thiS (D3H41_16400): sulfur carrier protein [K03154]
* moaE (D3H41_11505): molybdopterin synthase catalytic subunit MoaE [K03635; EC 2.8.1.12]
* moaC (D3H41_11515): cyclic pyranopterin monophosphate synthase MoaC [K03637; EC 4.6.1.17]
* moaB (D3H41_11520): molybdenum cofactor biosynthesis protein B [K03638; EC 2.7.7.75]
* moaA (D3H41_11525): GTP 3',8-cyclase MoaA [K03639; EC 4.1.99.22]
* tusA (D3H41_00070): tRNA 2-thiouridine synthesizing protein A [K04085; EC 2.8.1.-]
* D3H41_02870: IscS subfamily cysteine desulfurase [K04487; EC 2.8.1.7]
* tusD (D3H41_15085): tRNA 2-thiouridine synthesizing protein D [K07235; EC 2.8.1.-]
* tusC (D3H41_15080): tRNA 2-thiouridine synthesizing protein C [K07236]
* dsrH (D3H41_15075): tRNA 2-thiouridine synthesizing protein B [K07237]
* tusE (D3H41_08405): tRNA 2-thiouridine synthesizing protein E [K11179; EC 2.8.1.-]
* moeB (D3H41_20025): molybdopterin-synthase adenylyltransferase MoeB [K21029; EC 2.7.7.80]
